Organism: Homo sapiens

Predicted complexes listed under this subunit:
- DXO, [this subunit], ARMC5 [hu.MAP3]
- P2RY10, ITPK1, [this subunit] [hu.MAP3]

Subunit: TTC38